RNA processing > organelle machinery > RNA modification > C-to-U RNA editing > PPR-type RNA editing factor activities > RNA editing factor (MEF32)
Spirodela polyrhiza, MapMan bin assignment (MapMan store resource 545)

Identifier: 16.6.2.2.4.29
Parent bin: RNA processing > organelle machinery > RNA modification > C-to-U RNA editing > PPR-type RNA editing factor activities

Genes assigned to this bin (1):
- spipo6g0013100
